A KEGG organism pathway
Organism: Pieris rapae (cabbage white) (Eukaryotes > Animals > Insects > Lepidoptera)
Derived from the reference map by orthology, which does not show that the pathway is active here.

[Genes]
  Sptr (123689099): sepiapterin reductase [K00072; EC 1.1.1.153]
  Dhpr (110994466): dihydropteridine reductase [K00357; EC 1.5.1.34]
  ple (110997603): tyrosine 3-monooxygenase isoform X1 [K00501; EC 1.14.16.2]
  Pi3K92E (110995586): phosphatidylinositol 4,5-bisphosphate 3-kinase catalytic subunit delta isoform [K00922; EC 2.7.1.153]
  110994935: lipase 3-like [K01052; EC 3.1.1.13]
  110996484: lipase 1 [K01052; EC 3.1.1.13]
  110997353: lipase 3 [K01052; EC 3.1.1.13]
  111000081: lipase 3-like [K01052; EC 3.1.1.13]
  111001276: lipase 1-like [K01052; EC 3.1.1.13]
  111001278: lipase 1-like [K01052; EC 3.1.1.13]
  111001835: lipase 3-like [K01052; EC 3.1.1.13]
  111002847: lipase 3 [K01052; EC 3.1.1.13]
  123689146: lipase 3-like [K01052; EC 3.1.1.13]
  123689410: lipase 3-like [K01052; EC 3.1.1.13]
  111003596: neuroendocrine convertase 1 [K01359; EC 3.4.21.93]
  Pu (111003706): GTP cyclohydrolase 1 isoform X1 [K01495; EC 3.5.4.16]
  110999632: aromatic-L-amino-acid decarboxylase isoform X1 [K01593; EC 4.1.1.28, 4.1.1.105]
  111001764: aromatic-L-amino-acid decarboxylase-like [K01593; EC 4.1.1.28, 4.1.1.105]
  purple (111003829): 6-pyruvoyl tetrahydrobiopterin synthase [K01737; EC 4.2.3.12, 4.1.2.50]
  Pi3K21B (110992252): phosphatidylinositol 3-kinase regulatory subunit gamma [K02649]
  sgg (110992991): glycogen synthase kinase-3 beta isoform X1 [K03083; EC 2.7.11.26]
  110993516: heat shock protein 68-like [K03283]
  110995687: heat shock protein 68 [K03283]
  111003529: heat shock protein 68-like [K03283]
  Hsc70-4 (111004097): heat shock 70 kDa protein cognate 4 [K03283]
  111004285: heat shock protein 68 [K03283]
  Hsp83 (111004307): heat shock protein 83 [K04079]
  110991628: dopamine D2-like receptor [K04145]
  110991687: dopamine D2-like receptor isoform X3 [K04145]
  Mtnr (111000514): kappa-type opioid receptor-like [K04214]
  NGR-A24 (110995334): tachykinin-like peptides receptor 99D isoform X1 [K04224]
  NGR-A33 (110999183): tachykinin-like peptides receptor 86C [K04224]
  NGR-A32 (111004156): tachykinin-like peptides receptor 86C [K04224]
  Lgr1 (110997159): lutropin-choriogonadotropic hormone receptor isoform X1 [K04249]
  NGR-A21 (111000568): gonadotropin-releasing hormone receptor [K04280]
  NGR-A29 (111001029): adipokinetic hormone/corazonin-related peptide receptor variant I [K04280]
  AkhR (111002685): adipokinetic hormone/corazonin-related peptide receptor variant I [K04280]
  NGR-A28 (111003594): adipokinetic hormone/corazonin-related peptide receptor variant I-like isoform X1 [K04280]
  Dsor1 (111004260): dual specificity mitogen-activated protein kinase kinase dSOR1 [K04368; EC 2.7.12.2]
  rl (110996883): mitogen-activated protein kinase 1 [K04371; EC 2.7.11.24]
  crc (111003028): activating transcription factor of chaperone [K04374]
  hop (110991623): tyrosine-protein kinase hopscotch [K04447; EC 2.7.10.2]
  Jra (110996297): transcription factor jun-D [K04448]
  Akt (110991938): RAC serine/threonine-protein kinase [K04456; EC 2.7.11.1]
  nej (111001410): CREB-binding protein isoform X1 [K04498; EC 2.3.1.48]
  Med (110994482): mothers against decapentaplegic homolog 4 isoform X1 [K04501]
  Galphao (110995785): guanine nucleotide-binding protein G(o) subunit alpha isoform X1 [K04534]
  Gbeta13F (111004296): guanine nucleotide-binding protein G(I)/G(S)/G(T) subunit beta-1 [K04536]
  Gbeta5 (110995533): guanine nucleotide-binding protein subunit beta-5 [K04539]
  Ggamma30A (111001859): guanine nucleotide-binding protein subunit gamma-e [K04547]
  Dh44-R2 (110991505): diuretic hormone receptor isoform X1 [K04578]
  Galphas (110996334): guanine nucleotide-binding protein G(s) subunit alpha [K04632]
  Galphaq (110998195): guanine nucleotide-binding protein G(q) subunit alpha isoform X1 [K04634]
  sax (110996357): activin receptor type-1 isoform X3 [K04675; EC 2.7.11.30]
  SOCS2-12 (110998970): suppressor of cytokine signaling 2 isoform X1 [K04695]
  110993876: muscle calcium channel subunit alpha-1 isoform X1 [K04851]
  Ca-alpha1D (111001158): muscle calcium channel subunit alpha-1 isoform X1 [K04851]
  Ca-alpha1T (111002828): voltage-dependent T-type calcium channel subunit alpha-1G isoform X1 [K04854]
  slo (110995314): calcium-activated potassium channel slowpoke isoform X8 [K04936]
  trp (110993116): transient receptor potential protein isoform X1 [K04967]
  110998365: transient receptor potential-gamma protein [K04967]
  110996929: insulin-like growth factor 1 receptor isoform X1 [K05087; EC 2.7.10.1]
  110992841: gamma-aminobutyric acid receptor alpha-like [K05175]
  Lcch3 (110992873): gamma-aminobutyric acid receptor subunit beta-like [K05181]
  rdl1 (110999040): gamma-aminobutyric acid receptor subunit beta-like [K05181]
  RDL2 (110999041): gamma-aminobutyric acid receptor subunit beta-like [K05181]
  110999035: glutamate receptor 1-like [K05199]
  Nmdar1 (110995370): glutamate [NMDA] receptor subunit 1 isoform X1 [K05208]
  Nmdar2 (110992162): glutamate receptor ionotropic, NMDA 2B [K05210]
  111000122: uncharacterized protein LOC111000122 isoform X1 [K05213]
  norpA (110991655): 1-phosphatidylinositol 4,5-bisphosphate phosphodiesterase isoform X2 [K05858; EC 3.1.4.11]
  Plc21C (111001439): 1-phosphatidylinositol 4,5-bisphosphate phosphodiesterase classes I and II [K05858; EC 3.1.4.11]
  CrebB (110992742): cyclic AMP response element-binding protein B isoform X1 [K05870]
  HDAC1 (111003029): histone deacetylase HDAC1 [K06067; EC 3.5.1.98]
  Hsl (110998313): hormone-sensitive lipase [K07188; EC 3.1.1.79]
  SREBP (110998524): sterol regulatory element-binding protein 1 [K07197]
  TOR1 (111003612): serine/threonine-protein kinase mTOR [K07203; EC 2.7.11.1]
  mTor (111003763): serine/threonine-protein kinase mTOR [K07203; EC 2.7.11.1]
  110992564: tubulin beta chain [K07375]
  110993480: tubulin beta-4B chain-like [K07375]
  110993481: tubulin beta-4B chain [K07375]
  110993486: tubulin beta chain-like [K07375]
  110996168: tubulin beta chain [K07375]
  110996328: tubulin beta-1 chain [K07375]
  110996330: tubulin beta-1 chain [K07375]
  110996331: tubulin beta chain-like [K07375]
  110998981: tubulin beta chain [K07375]
  110991594: Ca(2+)/calmodulin-responsive adenylate cyclase isoform X2 [K08041; EC 4.6.1.1]
  Adcy2 (110995397): adenylate cyclase type 2 isoform X1 [K08042; EC 4.6.1.1]
  Ac3 (110998659): adenylate cyclase type 3 isoform X2 [K08043; EC 4.6.1.1]
  111003341: adenylate cyclase type 6 [K08045; EC 4.6.1.1]
  110992313: adenylyl cyclase 78C isoform X1 [K08048; EC 4.6.1.1]
  Ac13E (110992828): adenylate cyclase type 9 isoform X1 [K08049; EC 4.6.1.1]
  kar (110998018): monocarboxylate transporter 10 [K08187]
  Hr38 (110999675): probable nuclear hormone receptor HR38 [K08558]
  CrebA (110994496): cyclic AMP response element-binding protein A [K09048]
  111004257: uncharacterized protein LOC111004257 isoform X1 [K09048]
  110993989: transcription factor GATA-4 isoform X1 [K09183]
  110994021: GATA-binding factor A isoform X1 [K09183]
  Gata-beta (110994033): transcription factor GATA-4 isoform X1 [K09183]
  110994651: thyroid transcription factor 1-like [K09342]
  Lim3 (111001766): LIM/homeobox protein Lhx3 isoform X3 [K09374]
  110993984: forkhead box protein L1 [K09405]
  cycD (110996554): G1/S-specific cyclin-D2-like [K10151]
  Stat92E (110992522): signal transducer and activator of transcription 5B isoform X1 [K11224]
  tai (110997282): uncharacterized protein LOC110997282 isoform X1 [K11255]
  110999152: estradiol 17-beta-dehydrogenase 8 [K13370; EC 1.1.1.62, 1.1.1.239]
  Duox (110992372): dual oxidase isoform X1 [K13411; EC 1.6.3.1, 1.11.1.-]
  111002995: activin receptor type-2A [K13596; EC 2.7.11.30]
  123690725: insulin-related peptide 4-like [K13769]
  110992072: scavenger receptor class B member 1 isoform X1 [K13885]
  SCRB4 (110996101): protein peste [K13885]
  dsb (111000287): scavenger receptor class B member 1 [K13885]
  MED1 (110998867): mediator of RNA polymerase II transcription subunit 1 [K15144]
  MED14 (110996411): mediator of RNA polymerase II transcription subunit 14 [K15156]
  chico (110993911): uncharacterized protein LOC110993911 isoform X1 [K16172]
  grn (110997726): GATA-binding factor C isoform X1 [K17894]
  Smox (110993832): mothers against decapentaplegic homolog 3 [K23605]

This pathway is map04900 - Pieris rapae (cabbage white).
KEGG pathway prap04900
